Organism: Cucumis sativus

Inferred computationally, by protein orthology, from the curated rice pathway; names of forms and residue numbers follow that pathway's proteins.

Steps:

Step 1. (-)-(4S)-limonene synthase
GPP => (-)-limonene + PPi
Compartment: plastid stroma
Catalyst: LOC101210145, (4S)-limonene synthase activity (EC 4.2.3.16)
Where:
  GPP = geranyl diphosphate
  (-)-limonene = (4S)-limonene

Members (1): LOC101210145

Pathway: Oleoresin monoterpene volatiles biosynthesis
Plant Reactome R-CSA-1119593; GO: monoterpene biosynthetic process (GO:0043693)

Part of: Secondary metabolism